Organism: Solanum tuberosum
Source: MapMan bin assignment (PLAZA 5.0)

Genes assigned to this bin (2):
- LOC102594094 (serine/arginine-rich splicing factor RS2Z32-like)
- LOC102596635 (serine/arginine-rich splicing factor RS2Z33-like)

MapMan bin: RNA processing > pre-mRNA splicing > spliceosome-associated non-snRNP factor activities > splicing factor (RSZ32/33)
Identifier: 16.2.6.5
Parent bin: RNA processing > pre-mRNA splicing > spliceosome-associated non-snRNP factor activities
